# Pinene, camphor and geraniol degradation - Deinococcus taeanensis
KEGG pathway dtae00907
Organism: Deinococcus taeanensis (Prokaryotes > Bacteria > Deinococcota > Deinococcus)
Projected from a reference pathway through KEGG orthologs, so not all of it need apply to this organism.
Class: Metabolism > Metabolism of terpenoids and polyketides

Reactions
* 7-Methyl-3-oxo-6-octenoyl-CoA => 5-Methylhex-4-enoyl-CoA. 7-Methyl-3-oxo-6-octenoyl-CoA + CoA <=> 5-Methylhex-4-enoyl-CoA + Acetyl-CoA (R08091, EC 2.3.1.16). Catalysed by acetyl-CoA acyltransferase: LAJ19_07670, LAJ19_08935.
* 5-Methyl-3-oxo-4-hexenoyl-CoA => 3-Methylcrotonyl-CoA. 5-Methyl-3-oxo-4-hexenoyl-CoA + CoA <=> 3-Methylcrotonyl-CoA + Acetyl-CoA (R08095, EC 2.3.1.16). Catalysed by acetyl-CoA acyltransferase: LAJ19_07670, LAJ19_08935.
